Organism: Ovis aries

Receptors in cell-cell communication lists:
CD163: listed by ConnectomeDB2025; inferred from the human pair; PMID 19473660
TNFRSF12A: listed by ConnectomeDB2025; inferred from the human pair; PMID 11728344, 12529173

Ligand: TNFSF12